Carbohydrate-active enzymes of one genome, by CAZy family (locus or protein name [GenBank protein]).
Glycoside Hydrolases (GH) in 89 proteins; GlycosylTransferases (GT) in 49 proteins; Polysaccharide Lyases (PL) in 7 proteins; Carbohydrate Esterases (CE) in 7 proteins; Auxiliary Activitys (AA) in 1 proteins; Carbohydrate-Binding Modules (CBM) in 22 proteins

GH1 (10): V1Y33_09020 [XOT12948.1]; V1Y33_04505 [XOT12126.1]; V1Y33_20455 [XOT09955.1]; V1Y33_22020 [XOT10251.1]; V1Y33_05030 [XOT12222.1]; V1Y33_07600 [XOT12688.1]; V1Y33_12450 [XOT13562.1]; V1Y33_18735 [XOT09636.1]; V1Y33_06140 [XOT12427.1]; V1Y33_06225 [XOT12443.1]
GH2 (3): V1Y33_03325 (EbgA) [XOT11913.1]; V1Y33_28715 (LacZ) [XOT14217.1]; V1Y33_13030 [XOT13664.1]
GH3 (4): V1Y33_16030 [XOT09142.1]; V1Y33_10985 [XOT13302.1]; V1Y33_09065 (BglX) [XOT12956.1]; V1Y33_16810 (NagZ) (fragment) [XOT09284.1]
GH4 (7): V1Y33_16175 [XOT09167.1]; V1Y33_24765 [XOT10747.1]; V1Y33_09930 [XOT13116.1]; V1Y33_17855 [XOT09470.1]; V1Y33_00470 [XOT11380.1]; V1Y33_00105 [XOT11318.1]; V1Y33_06710 [XOT12528.1]
GH5+CBM35 (1): V1Y33_06135 [XOT12426.1]
GH8 (2): V1Y33_01260 (BcsZ) [XOT11532.1]; V1Y33_01215 [XOT11523.1]
GH13 (6): V1Y33_10285 (AmyA) [XOT13177.1]; V1Y33_12195 [XOT13516.1]; V1Y33_14150 (TreY) [XOT08797.1]; V1Y33_12165 [XOT13510.1]; V1Y33_24755 (TreC) [XOT10745.1]; V1Y33_00955 [XOT11475.1]
GH18 (1): V1Y33_16385 [XOT09209.1]
GH18+CBM5 (1): V1Y33_23460 [XOT10514.1]
GH19+CBM73 (1): V1Y33_22505 [XOT10331.1]
GH23 (5): V1Y33_25830 [XOT10948.1]; V1Y33_10965 (EmtA) [XOT13298.1]; V1Y33_04125 (MltC) [XOT13889.1]; V1Y33_07270 (MltF) [XOT12626.1]; V1Y33_23610 (SltY) [XOT10542.1]
GH23+CBM50+CBM50 (1): V1Y33_22365 (MltD) [XOT10311.1]
GH24 (3): V1Y33_17295 [XOT09373.1]; V1Y33_01320 [XOT11544.1]; V1Y33_06895 [XOT12564.1]
GH28 (1): V1Y33_20590 [XOT09980.1]
GH31 (3): V1Y33_18710 [XOT09631.1]; V1Y33_00420 (YicI) [XOT11370.1]; V1Y33_27465 [XOT11230.1]
GH32 (2): V1Y33_20440 [XOT09952.1]; V1Y33_04965 [XOT12212.1]
GH33 (1): V1Y33_13190 [XOT13693.1]
GH36 (2): V1Y33_27265 [XOT11192.1]; V1Y33_03045 [XOT11861.1]
GH37 (2): V1Y33_01330 [XOT11545.1]; V1Y33_10970 [XOT13299.1]
GH42 (2): V1Y33_24945 [XOT10781.1]; V1Y33_20990 [XOT10055.1]
GH43 (1): V1Y33_22935 [XOT10412.1]
GH43+CBM91 (5): V1Y33_15740 [XOT09093.1]; V1Y33_27375 [XOT11212.1]; V1Y33_06695 [XOT12525.1]; V1Y33_03845 [XOT12006.1]; V1Y33_03235 [XOT11896.1]
GH53 (1): V1Y33_20995 [XOT10056.1]
GH63 (1): V1Y33_03300 (YgjK) [XOT11908.1]
GH77 (1): V1Y33_01835 (MalQ) [XOT11641.1]
GH78 (1): V1Y33_14655 [XOT08891.1]
GH88 (1): V1Y33_27345 [XOT11206.1]
GH91 (1): V1Y33_27235 [XOT11187.1]
GH102 (1): V1Y33_05395 (MltA) [XOT12290.1]
GH103 (1): V1Y33_06305 (MltB) [XOT12459.1]
GH105 (1): V1Y33_10450 [XOT13204.1]
GH108 (2): V1Y33_15530 [XOT09054.1]; V1Y33_23470 [XOT10516.1]
GH127 (1): V1Y33_00875 [XOT11459.1]
GH186 (2): V1Y33_14960 [XOT08950.1]; V1Y33_17030 (MdoG) [XOT09324.1]
GHnc (4): V1Y33_15885 [XOT09115.1]; V1Y33_00960 [XOT11476.1]; V1Y33_27870 [XOT14160.1]; V1Y33_29085 [XOT14350.1]
GT2 (12): V1Y33_01250 (BcsA) [XOT11530.1]; V1Y33_01535 (ArnC) [XOT11582.1]; V1Y33_00695 [XOT11424.1]; V1Y33_10210 [XOT13162.1]; V1Y33_17025 (MdoH) [XOT09323.1]; V1Y33_09645 [XOT13065.1]; V1Y33_01195 (BcsA) [XOT11520.1]; V1Y33_00685 [XOT11422.1]; V1Y33_09635 [XOT13063.1]; V1Y33_22205 [XOT10282.1]; V1Y33_09540 [XOT13045.1]; V1Y33_00760 [XOT11437.1]
GT4 (7): V1Y33_00705 [XOT11426.1]; V1Y33_22215 [XOT10284.1]; V1Y33_22210 [XOT10283.1]; V1Y33_00700 [XOT11425.1]; V1Y33_09545 [XOT13046.1]; V1Y33_09640 [XOT13064.1]; V1Y33_17980 [XOT09493.1]
GT4+GT2 (1): V1Y33_25550 [XOT10893.1]
GT5 (2): V1Y33_01795 (GlgA) [XOT11633.1]; V1Y33_28525 (GlgA) [XOT14304.1]
GT9 (5): V1Y33_00735 (RfaC) [XOT11432.1]; V1Y33_00710 (RfaQ) [XOT11427.1]; V1Y33_16435 [XOT14011.1]; V1Y33_00740 (RfaF) [XOT11433.1]; V1Y33_00720 [XOT11429.1]
GT19 (1): V1Y33_22525 (LpxB) [XOT10335.1]
GT20 (1): V1Y33_10430 (OtsA) [XOT13200.1]
GT26 (1): V1Y33_26730 (WecG) [XOT11098.1]
GT28 (1): V1Y33_23035 (MurG) [XOT10432.1]
GT30 (1): V1Y33_00690 (WaaA) [XOT11423.1]
GT35 (2): V1Y33_01800 (GlgP) [XOT11634.1]; V1Y33_01830 (MalP) [XOT11640.1]
GT51 (4): V1Y33_02720 (MtgA) [XOT11800.1]; V1Y33_07430 (PbpC) [XOT12657.1]; V1Y33_22680 (MrcB) [XOT10365.1]; V1Y33_01885 (MrcA) [XOT11649.1]
GT56 (1): V1Y33_26740 [XOT11100.1]
GT73 (1): V1Y33_00730 [XOT11431.1]
GT83 (1): V1Y33_01550 (ArnT) [XOT11585.1]
GT111+GT8 (1): V1Y33_09625 [XOT13061.1]
GT119 (2): V1Y33_19775 (MrdB) [XOT09823.1]; V1Y33_23040 (FtsW) [XOT10433.1]
GT120 (1): V1Y33_26735 (WzyE) [XOT11099.1]
GT121 (1): V1Y33_00725 [XOT11430.1]
GTnc (1): V1Y33_09560 [XOT13049.1]
PL2 (1): V1Y33_17540 [XOT09417.1]
PL9 (1): V1Y33_27700 [XOT11271.1]
PL17 (1): V1Y33_10825 [XOT13276.1]
PL22 (2): V1Y33_04940 [XOT12207.1]; V1Y33_04975 [XOT13897.1]
PL38 (2): V1Y33_10855 [XOT13282.1]; V1Y33_10830 [XOT13277.1]
CE4 (1): V1Y33_17600 (PuuE) [XOT09427.1]
CE8 (2): V1Y33_14820 [XOT08922.1]; V1Y33_19040 [XOT09695.1]
CE9 (3): V1Y33_27055 (NagA) [XOT11153.1]; V1Y33_19615 (NagA) [XOT09798.1]; V1Y33_03060 (NagA) [XOT11864.1]
CE11 (1): V1Y33_23005 (LpxC) [XOT10426.1]
AA10+CBM73 (1): V1Y33_24725 (GbpA) [XOT10740.1]
CBM34+GH13 (1): V1Y33_21425 (MalZ) [XOT10140.1]
CBM41+CBM48+GH13 (1): V1Y33_22695 (PulA) [XOT10368.1]
CBM48+GH13 (5): V1Y33_14155 (TreZ) [XOT08798.1]; V1Y33_28535 (GlgB) [XOT14306.1]; V1Y33_01785 (GlgX) [XOT11631.1]; V1Y33_14145 (GlgX) [XOT08796.1]; V1Y33_01780 (GlgB) [XOT11630.1]
CBM50 (4): V1Y33_10540 (MepM) [XOT13222.1]; V1Y33_05735 (NlpD) [XOT12352.1]; V1Y33_04610 (ActS) [XOT12146.1]; V1Y33_13955 (LysM) [XOT13839.1]

Name of this entry: Klebsiella pasteurii KO190322.